Tricarboxylic acid cycle in Desulfosporosinus orientis DSM 765

Class: Carbohydrate metabolism. Proteins placed by automatic annotation (unreviewed entries).

Sub-pathway: isocitrate from oxaloacetate
Step 1 of 2: citrate synthase (unknown stereospecificity) (EC 2.3.3.16); citrate (Si)-synthase (EC 2.3.3.1). Genes: Desor_4010 (G7WFT7)
  oxaloacetate + acetyl-CoA + H2O = citrate + CoA + H(+) [RHEA:16845]

Sub-pathway: succinate from succinyl-CoA (ligase route)
Step 1 of 1: succinate--CoA ligase (ADP-forming) (EC 6.2.1.5); succinate--CoA ligase (GDP-forming) (EC 6.2.1.4). Genes: sucC (Desor_0830, G7WAG2), sucD (Desor_0831, G7WAG3)
  succinate + ATP + CoA = succinyl-CoA + ADP + phosphate [RHEA:17661]
  GTP + succinate + CoA = succinyl-CoA + GDP + phosphate [RHEA:22120]

Not placed at a step:
Other members. Genes: Desor_0193 (G7W7J3), Desor_3634 (G7WIN8)
